A KEGG organism pathway
Organism: Streptomyces scabiei (Prokaryotes > Bacteria > Actinomycetota > Streptomyces)
Derived from the reference map by orthology, which does not show that the pathway is active here.

[Reaction sequence 1]
1. UMP <=> UDP. ATP + UMP <=> ADP + UDP (R00158, EC 2.7.4.22). Catalysed by uridylate kinase: pyrH (SCAB_26001).
2. UDP <=> UTP. ATP + UDP <=> ADP + UTP (R00156, EC 2.7.4.6). Catalysed by nucleoside-diphosphate kinase: ndk (SCAB_60011).
3. UTP => CTP. ATP + UTP + Ammonia <=> ADP + Orthophosphate + CTP (R00571, EC 6.3.4.2). Catalysed by CTP synthase: pyrG (SCAB_71801). Alternatively: ATP + UTP + L-Glutamine + H2O <=> ADP + Orthophosphate + CTP + L-Glutamate (R00573, EC 6.3.4.2). Catalysed by CTP synthase: pyrG.
4. CTP <=> CDP. ATP + CDP <=> ADP + CTP (R00570, EC 2.7.4.6). Catalysed by nucleoside-diphosphate kinase: ndk.

[Reaction sequence 2]
1. ADP => dADP. dADP + Thioredoxin disulfide + H2O <=> Thioredoxin + ADP (R02017, EC 1.17.4.1). Catalysed by ribonucleoside-diphosphate reductase alpha chain: nrdJ (SCAB_24631), nrdL (SCAB_30261); ribonucleoside-diphosphate reductase beta chain: nrdM (SCAB_30271).
2. dADP => dATP. ATP + dADP <=> ADP + dATP (R01137, EC 2.7.4.6). Catalysed by nucleoside-diphosphate kinase: ndk.
3. New starting compound: GDP => dGDP. dGDP + Thioredoxin disulfide + H2O <=> GDP + Thioredoxin (R02019, EC 1.17.4.1). Catalysed by ribonucleoside-diphosphate reductase alpha chain: nrdJ, nrdL; ribonucleoside-diphosphate reductase beta chain: nrdM.
4. dGDP => dGTP. ATP + dGDP <=> ADP + dGTP (R01857, EC 2.7.4.6). Catalysed by nucleoside-diphosphate kinase: ndk.
5. New starting compound: CDP => dCDP. dCDP + Thioredoxin disulfide + H2O <=> Thioredoxin + CDP (R02024, EC 1.17.4.1). Catalysed by ribonucleoside-diphosphate reductase alpha chain: nrdJ, nrdL; ribonucleoside-diphosphate reductase beta chain: nrdM.
6. dCDP <=> dCTP. ATP + dCDP <=> ADP + dCTP (R02326, EC 2.7.4.6). Catalysed by nucleoside-diphosphate kinase: ndk.
7. New starting compound: UDP => dUDP. dUDP + Thioredoxin disulfide + H2O <=> Thioredoxin + UDP (R02018, EC 1.17.4.1). Catalysed by ribonucleoside-diphosphate reductase alpha chain: nrdJ, nrdL; ribonucleoside-diphosphate reductase beta chain: nrdM.
8. dUDP <=> dUTP. ATP + dUDP <=> ADP + dUTP (R02331, EC 2.7.4.6). Catalysed by nucleoside-diphosphate kinase: ndk.

[Reaction sequence 3]
1. L-Glutamine => Carbamoyl phosphate. 2 ATP + L-Glutamine + HCO3- + H2O <=> 2 ADP + Orthophosphate + L-Glutamate + Carbamoyl phosphate (R00575, EC 6.3.5.5). Catalysed by carbamoyl-phosphate synthase large subunit: pyrA (SCAB_75231); carbamoyl-phosphate synthase small subunit: pyrAA (SCAB_75221).
2. Carbamoyl phosphate => N-Carbamoyl-L-aspartate. Carbamoyl phosphate + L-Aspartate <=> Orthophosphate + N-Carbamoyl-L-aspartate (R01397, EC 2.1.3.2). Catalysed by aspartate carbamoyltransferase catalytic subunit: pyrB (SCAB_75191).
3. N-Carbamoyl-L-aspartate <=> (S)-Dihydroorotate. (S)-Dihydroorotate + H2O <=> N-Carbamoyl-L-aspartate (R01993, EC 3.5.2.3). Catalysed by dihydroorotase: pyrC (SCAB_75201).
4. (S)-Dihydroorotate <=> Orotate. (S)-Dihydroorotate + Quinone <=> Orotate + Hydroquinone (R01868, EC 1.3.5.2). Catalysed by dihydroorotate dehydrogenase: pyrD (SCAB_75241).
5. Orotate + 5-Phospho-alpha-D-ribose 1-diphosphate <=> Orotidine 5'-phosphate. Orotidine 5'-phosphate + Diphosphate <=> Orotate + 5-Phospho-alpha-D-ribose 1-diphosphate (R01870, EC 2.4.2.10). Catalysed by orotate phosphoribosyltransferase: SCAB_42171.
6. Orotidine 5'-phosphate => UMP. Orotidine 5'-phosphate <=> UMP + CO2 (R00965, EC 4.1.1.23). Catalysed by orotidine-5'-phosphate decarboxylase: pyrF (SCAB_75251).

[Reaction sequence 4 (genes listed for only part of it)]
1. UDP => dUDP. Reaction R02018 (nrdJ, nrdL, nrdM), as in step 7 of reaction sequence 2.
2. dUDP <=> dUTP. Reaction R02331 (ndk), as in step 8 of reaction sequence 2.
3. dUTP => dUMP. dUTP + H2O <=> dUMP + Diphosphate (R02100, EC 3.6.1.23). Catalysed by dUTP diphosphatase: dut (SCAB_24021).
4. dUMP => dTMP. Reaction R02101 or R06613. No gene is listed for this step.
5. dTMP => dTDP. ATP + dTMP <=> ADP + dTDP (R02094, EC 2.7.4.9). Catalysed by dTMP kinase: tmk (SCAB_40761), SCAB_40591.
6. dTDP <=> dTTP. ATP + dTDP <=> ADP + dTTP (R02093, EC 2.7.4.6). Catalysed by nucleoside-diphosphate kinase: ndk.

[Reaction sequence 5 (genes listed for only part of it)]
1. Uracil <=> 5,6-Dihydrouracil. Reaction R00978 or R00977. No gene is listed for this step.
2. 5,6-Dihydrouracil <=> 3-Ureidopropionate. 5,6-Dihydrouracil + H2O <=> 3-Ureidopropionate (R02269, EC 3.5.2.2). Catalysed by dihydropyrimidinase: SCAB_17991.
3. 3-Ureidopropionate => beta-Alanine. 3-Ureidopropionate + H2O <=> beta-Alanine + CO2 + Ammonia (R00905, EC 3.5.1.6). Catalysed by beta-ureidopropionase: SCAB_18001, SCAB_18031; beta-ureidopropionase / N-carbamoyl-L-amino-acid hydrolase: SCAB_54711.
4. New starting compound: Thymine <=> (R)-5,6-Dihydrothymine. Reaction R01415 or R11026. No gene is listed for this step.
5. (R)-5,6-Dihydrothymine <=> (R)-3-Ureidoisobutyrate. (R)-5,6-Dihydrothymine + H2O <=> (R)-3-Ureidoisobutyrate (R03055, EC 3.5.2.2). Catalysed by dihydropyrimidinase: SCAB_17991.
6. (R)-3-Ureidoisobutyrate => (R)-3-Amino-2-methylpropanoate. (R)-3-Ureidoisobutyrate + H2O <=> (R)-3-Amino-2-methylpropanoate + CO2 + Ammonia (R04666, EC 3.5.1.6). Catalysed by beta-ureidopropionase: SCAB_18001, SCAB_18031; beta-ureidopropionase / N-carbamoyl-L-amino-acid hydrolase: SCAB_54711.

[Further reactions]
3-Oxopropanoate => 3-Hydroxypropanoate. 3-Hydroxypropanoate + NADP+ <=> 3-Oxopropanoate + NADPH + H+ (R09289, EC 1.1.1.-). Catalysed by 3-hydroxypropanoate dehydrogenase: SCAB_33501.
Uracil => UMP. UMP + Diphosphate <=> Uracil + 5-Phospho-alpha-D-ribose 1-diphosphate (R00966, EC 2.4.2.9). Catalysed by uracil phosphoribosyltransferase: SCAB_47351; pyrimidine operon attenuation protein / uracil phosphoribosyltransferase: pyrR (SCAB_75181).
UMP => Uridine. UMP + H2O <=> Uridine + Orthophosphate (R00963, EC 3.1.3.5). Catalysed by 5'-nucleotidase: SCAB_88081, SCAB_49491; 5'-nucleotidase: SCAB_57241; 5'-nucleotidase / UDP-sugar diphosphatase: SCAB_48701.
Uridine => UMP. ATP + Uridine <=> ADP + UMP (R00964, EC 2.7.1.48). Catalysed by uridine kinase: SCAB_34781.
Uracil <=> Pseudouridine 5'-phosphate. Uracil + D-Ribose 5-phosphate <=> Pseudouridine 5'-phosphate + H2O (R01055, EC 4.2.1.70). Catalysed by pseudouridylate synthase: SCAB_69391.
Uridine => UMP. UTP + Uridine <=> UDP + UMP (R00967). Catalysed by uridine kinase: SCAB_34781.
Uridine => UMP. GTP + Uridine <=> GDP + UMP (R00968, EC 2.7.1.48). Catalysed by uridine kinase: SCAB_34781.
Uridine => UMP. ITP + Uridine <=> IDP + UMP (R00970). Catalysed by uridine kinase: SCAB_34781.
Uridine => UMP. dGTP + Uridine <=> dGDP + UMP (R01880). Catalysed by uridine kinase: SCAB_34781.
Uridine => UMP. dTTP + Uridine <=> dTDP + UMP (R02097). Catalysed by uridine kinase: SCAB_34781.
Uridine => UMP. dCTP + Uridine <=> dCDP + UMP (R02327). Catalysed by uridine kinase: SCAB_34781.
Uridine => UMP. dUTP + Uridine <=> dUDP + UMP (R02332). Catalysed by uridine kinase: SCAB_34781.
dUMP => dUDP. ATP + dUMP <=> ADP + dUDP (R02098, EC 2.7.4.9). Catalysed by dTMP kinase: tmk, SCAB_40591.
dUMP => Deoxyuridine. dUMP + H2O <=> Deoxyuridine + Orthophosphate (R02102, EC 3.1.3.5). Catalysed by 5'-nucleotidase: SCAB_88081, SCAB_49491; 5'-nucleotidase: SCAB_57241; 5'-nucleotidase / UDP-sugar diphosphatase: SCAB_48701.
Deoxyuridine => dUMP. ATP + Deoxyuridine <=> ADP + dUMP (R02099, EC 2.7.1.21). Catalysed by thymidine kinase: SCAB_24181.
Deoxyuridine <=> Uracil. Deoxyuridine + Orthophosphate <=> Uracil + 2-Deoxy-D-ribose 1-phosphate (R02484, EC 2.4.2.4). Catalysed by thymidine phosphorylase: deoA (SCAB_34921).
dTMP => Thymidine. dTMP + H2O <=> Thymidine + Orthophosphate (R01569, EC 3.1.3.5). Catalysed by 5'-nucleotidase: SCAB_88081, SCAB_49491; 5'-nucleotidase: SCAB_57241; 5'-nucleotidase / UDP-sugar diphosphatase: SCAB_48701.
Thymidine => dTMP. ATP + Thymidine <=> ADP + dTMP (R01567, EC 2.7.1.21). Catalysed by thymidine kinase: SCAB_24181.
Thymidine <=> Thymine + 2-Deoxy-D-ribose 1-phosphate. Thymidine + Orthophosphate <=> Thymine + 2-Deoxy-D-ribose 1-phosphate (R01570, EC 2.4.2.4). Catalysed by thymidine phosphorylase: deoA.
dTTP => dTMP. dTTP + H2O <=> dTMP + Diphosphate (R11323, EC 3.6.1.-). Catalysed by nucleoside triphosphate pyrophosphatase: SCAB_34601.
UTP => UMP. UTP + H2O <=> UMP + Diphosphate (R00662, EC 3.6.1.-). Catalysed by nucleoside triphosphate pyrophosphatase: SCAB_34601.
CTP => CMP. CTP + H2O <=> CMP + Diphosphate (R00515, EC 3.6.1.-). Catalysed by nucleoside triphosphate pyrophosphatase: SCAB_34601.
Cytosine => Uracil. Cytosine + H2O <=> Uracil + Ammonia (R00974, EC 3.5.4.1). Catalysed by cytosine/creatinine deaminase: SCAB_37331; cytosine/creatinine deaminase: SCAB_38521.
Cytidine => CMP. ATP + Cytidine <=> ADP + CMP (R00513, EC 2.7.1.48). Catalysed by uridine kinase: SCAB_34781.
CMP => Cytidine. CMP + H2O <=> Cytidine + Orthophosphate (R00511, EC 3.1.3.5). Catalysed by 5'-nucleotidase: SCAB_88081, SCAB_49491; 5'-nucleotidase: SCAB_57241; 5'-nucleotidase / UDP-sugar diphosphatase: SCAB_48701.
Cytidine => CMP. UTP + Cytidine <=> UDP + CMP (R00516). Catalysed by uridine kinase: SCAB_34781.
CMP <=> CDP. ATP + CMP <=> ADP + CDP (R00512, EC 2.7.4.25). Catalysed by CMP/dCMP kinase: cmk (SCAB_71981).
dCMP => Deoxycytidine. dCMP + H2O <=> Deoxycytidine + Orthophosphate (R01664, EC 3.1.3.5). Catalysed by 5'-nucleotidase: SCAB_88081, SCAB_49491; 5'-nucleotidase: SCAB_57241; 5'-nucleotidase / UDP-sugar diphosphatase: SCAB_48701.
dCMP <=> dCDP. ATP + dCMP <=> ADP + dCDP (R01665, EC 2.7.4.25). Catalysed by CMP/dCMP kinase: cmk.
2'-Deoxy-5-hydroxymethylcytidine-5'-diphosphate => 2'-Deoxy-5-hydroxymethylcytidine-5'-triphosphate. 2'-Deoxy-5-hydroxymethylcytidine-5'-diphosphate + ATP <=> 2'-Deoxy-5-hydroxymethylcytidine-5'-triphosphate + ADP (R00139, EC 2.7.4.6). Catalysed by nucleoside-diphosphate kinase: ndk.
Deoxycytidine => Deoxyuridine. Deoxycytidine + H2O <=> Deoxyuridine + Ammonia (R02485, EC 3.5.4.5). Catalysed by cytidine deaminase: SCAB_34931, SCAB_79231.
dCTP => dUTP. dCTP + H2O <=> dUTP + Ammonia (R02325, EC 3.5.4.13). Catalysed by dCTP deaminase: SCAB_42681, SCAB_48711, SCAB_48721.
Cytidine => CMP. GTP + Cytidine <=> GDP + CMP (R00517, EC 2.7.1.48). Catalysed by uridine kinase: SCAB_34781.
Cytidine => CMP. dATP + Cytidine <=> dADP + CMP (R01548). Catalysed by uridine kinase: SCAB_34781.
Cytidine => Uridine. Cytidine + H2O <=> Uridine + Ammonia (R01878, EC 3.5.4.5). Catalysed by cytidine deaminase: SCAB_34931, SCAB_79231.
Cytidine => CMP. dGTP + Cytidine <=> dGDP + CMP (R02091). Catalysed by uridine kinase: SCAB_34781.
Cytidine => CMP. dCTP + Cytidine <=> dCDP + CMP (R02371). Catalysed by uridine kinase: SCAB_34781.
Cytidine => CMP. dUTP + Cytidine <=> dUDP + CMP (R02372). Catalysed by uridine kinase: SCAB_34781.
5-Methylcytosine => Thymine. 5-Methylcytosine + H2O <=> Thymine + Ammonia (R01411, EC 3.5.4.1). Catalysed by cytosine/creatinine deaminase: SCAB_37331; cytosine/creatinine deaminase: SCAB_38521.
2',3'-Cyclic UMP => 3'-UMP. 2',3'-Cyclic UMP + H2O <=> 3'-UMP (R03538, EC 3.1.4.16). Catalysed by 2',3'-cyclic-nucleotide 2'-phosphodiesterase / 3'-nucleotidase: SCAB_68841.
3'-UMP => Uridine. 3'-UMP + H2O <=> Uridine + Orthophosphate (R01877, EC 3.1.3.6). Catalysed by 2',3'-cyclic-nucleotide 2'-phosphodiesterase / 3'-nucleotidase: SCAB_68841.
2',3'-Cyclic CMP => 3'-CMP. 2',3'-Cyclic CMP + H2O <=> 3'-CMP (R03929, EC 3.1.4.16). Catalysed by 2',3'-cyclic-nucleotide 2'-phosphodiesterase / 3'-nucleotidase: SCAB_68841.
3'-CMP => Cytidine. 3'-CMP + H2O <=> Cytidine + Orthophosphate (R02370, EC 3.1.3.6). Catalysed by 2',3'-cyclic-nucleotide 2'-phosphodiesterase / 3'-nucleotidase: SCAB_68841.

The pathway described above: Pyrimidine metabolism - Streptomyces scabiei
KEGG pathway scb00240
Class: Metabolism > Nucleotide metabolism

[Modules complete in this genome]
Pyrimidine ribonucleotide biosynthesis, UMP => UDP/UTP,CDP/CTP (M00052)
Deoxyribonucleotide biosynthesis, ADP/GDP/CDP/UDP => dATP/dGTP/dCTP/dUTP (M00053)
